EMBL GEMs Oleispira antarctica RB 8: Other Amino Acid Metabolism
Organism: Oleispira antarctica RB 8
3 reactions and 4 genes.
The model file names no subsystems; reactions are grouped by the subsystem or pathway that their identifiers have in BiGG, VMH, KEGG or MetaCyc, so a group may be only a fragment of its pathway.

1. Choline dehydrogenase, EC 1.1.1.1
   Choline + NAD+ => Betaine aldehyde + H+ + NADH  (cytosol)
   Genes: WP_046009461.1 or WP_046010387.1

2. D amino acid oxidase, EC 1.4.3.3
   D-Alanine + H2O + O2 => Hydrogen peroxide + Ammonium + Pyruvate  (cytosol)
   Genes: WP_046010230.1

3. G glutamyltransferase, EC 2.3.2.2
   L-Alanine + Reduced glutathione => Cys-Gly + 5 L Glutamyl L alanine  (cytosol)
   Genes: WP_084687648.1

Genes: WP_046009461.1, WP_046010387.1, WP_046010230.1, WP_084687648.1